Phytohormone action > signalling peptides > CRP (cysteine-rich-peptide) category > GASA/GAST-peptide activity > GASA-precursor polypeptide
Solanum tuberosum, MapMan bin assignment (PLAZA 5.0)

Identifier: 11.10.2.1.1
Parent bin: Phytohormone action > signalling peptides > CRP (cysteine-rich-peptide) category > GASA/GAST-peptide activity

Genes assigned to this bin (17):
LOC102578496 LOC102582131 LOC102583506 LOC102585629 LOC102586248 LOC102586393 LOC102588340 LOC102588973 LOC102589718 LOC102594765 LOC102599226 LOC102599648 LOC102600781 LOC102602866 LOC102603432 PGSC0003DMG400001226 PGSC0003DMG400001227
